# Pyruvate metabolism - Petromyzon marinus (sea lamprey)
KEGG pathway pmrn00620
Organism: Petromyzon marinus (sea lamprey) (Eukaryotes > Animals > other Vertebrates > Jawless fishes)
Genes are placed on KEGG's reference pathway by orthology. The organism may not use every step.
Class: Metabolism > Carbohydrate metabolism

## Reactions
* Pyruvate + Thiamin diphosphate => 2-(alpha-Hydroxyethyl)thiamine diphosphate. Pyruvate + Thiamin diphosphate <=> 2-(alpha-Hydroxyethyl)thiamine diphosphate + CO2 (R00014, EC 1.2.4.1). Catalysed by pyruvate dehydrogenase E1 component subunit alpha: PDHA1 (116938090); pyruvate dehydrogenase E1 component subunit beta: PDHB (116951100).
* 2-(alpha-Hydroxyethyl)thiamine diphosphate + Enzyme N6-(lipoyl)lysine <=> [Dihydrolipoyllysine-residue acetyltransferase] S-acetyldihydrolipoyllysine + Thiamin diphosphate (R03270, EC 1.2.4.1). Catalysed by pyruvate dehydrogenase E1 component subunit alpha: PDHA1; pyruvate dehydrogenase E1 component subunit beta: PDHB.
* Enzyme N6-(dihydrolipoyl)lysine <=> Enzyme N6-(lipoyl)lysine. Enzyme N6-(dihydrolipoyl)lysine + NAD+ <=> Enzyme N6-(lipoyl)lysine + NADH + H+ (R07618, EC 1.8.1.4). Catalysed by dihydrolipoyl dehydrogenase: DLD (116947485).
* (S)-Malate <=> Pyruvate + CO2. (S)-Malate + NADP+ <=> Pyruvate + CO2 + NADPH + H+ (R00216, EC 1.1.1.40). Catalysed by malate dehydrogenase (oxaloacetate-decarboxylating)(NADP+): 116939843, 116953396.
* Oxaloacetate <=> (S)-Malate. (S)-Malate + NAD+ <=> Oxaloacetate + NADH + H+ (R00342, EC 1.1.1.37). Catalysed by malate dehydrogenase: MDH1 (116939690); malate dehydrogenase: 116939270, 116958415.
* Phosphoenolpyruvate => Pyruvate. ATP + Pyruvate <=> ADP + Phosphoenolpyruvate (R00200, EC 2.7.1.40). Catalysed by pyruvate kinase: 116953542, 116954878.
* Acetyl phosphate => Acetate. Acetyl phosphate + H2O <=> Acetate + Orthophosphate (R00317, EC 3.6.1.7). Catalysed by acylphosphatase: ACYP2 (116947839), 116954007.
* Acetate <=> Acetyl adenylate. ATP + Acetate <=> Diphosphate + Acetyl adenylate (R00316, EC 6.2.1.1). Catalysed by acetyl-CoA synthetase: 116945125, ACSS1 (116947306), 116951658.
* Acetyl adenylate <=> Acetyl-CoA. Acetyl adenylate + CoA <=> AMP + Acetyl-CoA (R00236, EC 6.2.1.1). Catalysed by acetyl-CoA synthetase: 116945125, ACSS1, 116951658.
* Acetyl-CoA => Acetoacetyl-CoA. 2 Acetyl-CoA <=> CoA + Acetoacetyl-CoA (R00238, EC 2.3.1.9). Catalysed by acetyl-CoA C-acetyltransferase: ACAT1 (116942021).
* (S)-Malate <=> Pyruvate. (S)-Malate + NAD+ <=> Pyruvate + CO2 + NADH + H+ (R00214, EC 1.1.1.38). Catalysed by malate dehydrogenase (oxaloacetate-decarboxylating): ME2 (116953633).
* Pyruvate => Oxaloacetate. ATP + Pyruvate + HCO3- <=> ADP + Orthophosphate + Oxaloacetate (R00344, EC 6.4.1.1). Catalysed by pyruvate carboxylase: 116943126, PC (116943291).
* Acetyl-CoA => Malonyl-CoA. ATP + Acetyl-CoA + HCO3- <=> ADP + Orthophosphate + Malonyl-CoA (R00742, EC 6.4.1.2). Catalysed by acetyl-CoA carboxylase / biotin carboxylase 1: 116939092, ACACA (116950175).
* (R)-Lactate => Pyruvate. (R)-Lactate + 2 Ferricytochrome c <=> Pyruvate + 2 Ferrocytochrome c + 2 H+ (R00197, EC 1.1.2.4). Catalysed by D-lactate dehydrogenase (cytochrome): LDHD (116957009).
* Phosphoenolpyruvate => Pyruvate. Nucleoside triphosphate + Pyruvate <=> NDP + Phosphoenolpyruvate (R02320, EC 2.7.1.40). Catalysed by pyruvate kinase: 116953542, 116954878.
* Oxaloacetate <=> Phosphoenolpyruvate. GTP + Oxaloacetate <=> GDP + Phosphoenolpyruvate + CO2 (R00431, EC 4.1.1.32). Catalysed by phosphoenolpyruvate carboxykinase (GTP): 116952055, 116957064.
* Oxaloacetate <=> Phosphoenolpyruvate. ITP + Oxaloacetate <=> IDP + Phosphoenolpyruvate + CO2 (R00726, EC 4.1.1.32). Catalysed by phosphoenolpyruvate carboxykinase (GTP): 116952055, 116957064.
* (S)-Malate <=> Fumarate. (S)-Malate <=> Fumarate + H2O (R01082, EC 4.2.1.2). Catalysed by fumarate hydratase, class II: FH (116947849).
* (S)-Lactate <=> Pyruvate. (S)-Lactate + NAD+ <=> Pyruvate + NADH + H+ (R00703, EC 1.1.1.27). Catalysed by L-lactate dehydrogenase: 103091776, 116958578.
* Ethanol <=> Acetaldehyde. Ethanol + NADP+ <=> Acetaldehyde + NADPH + H+ (R00746, EC 1.1.1.2). Catalysed by alcohol dehydrogenase (NADP+): AKR1A1 (116948962).
* Acetaldehyde <=> Acetate. Acetaldehyde + NAD+ + H2O <=> Acetate + NADH + H+ (R00710, EC 1.2.1.3). Catalysed by aldehyde dehydrogenase (NAD+): 116936860, 116937977, 116939079, ALDH16A1 (116944424), 116958558; aldehyde dehydrogenase family 9 member A1: ALDH9A1 (116944976); aldehyde dehydrogenase family 7 member A1: ALDH7A1 (116941999).
* Ethanol <=> Acetaldehyde. Ethanol + NAD+ <=> Acetaldehyde + NADH + H+ (R00754, EC 1.1.1.1). Catalysed by S-(hydroxymethyl)glutathione dehydrogenase / alcohol dehydrogenase: ADH5 (116950976).
* (R)-S-Lactoylglutathione => (R)-Lactate. (R)-S-Lactoylglutathione + H2O <=> Glutathione + (R)-Lactate (R01736, EC 3.1.2.6). Catalysed by hydroxyacylglutathione hydrolase: HAGH (116956055).
* (R)-Lactaldehyde <=> Methylglyoxal. (R)-Lactaldehyde + NAD+ <=> Methylglyoxal + NADH + H+ (R02527, EC 1.1.1.79). Catalysed by glyoxylate/hydroxypyruvate reductase: GRHPR (116951092).
* (R)-S-Lactoylglutathione <=> Methylglyoxal. (R)-S-Lactoylglutathione <=> Glutathione + Methylglyoxal (R02530, EC 4.4.1.5). Catalysed by lactoylglutathione lyase: GLO1 (116947674).

## Compounds on the reference map, across all species
Pyruvate; Acetyl-CoA; Acetate; Oxaloacetate; Succinate; Formate; Thiamin diphosphate; Phosphoenolpyruvate; Malonyl-CoA; Acetaldehyde; Fumarate; (S)-Malate; (S)-Lactate; Acetyl phosphate; (R)-Lactate; Acetoacetyl-CoA; (S)-Lactaldehyde; Ethanol; Methylglyoxal; (R)-Lactaldehyde; (R)-2-Hydroxybutane-1,2,4-tricarboxylate; (R)-2-Ethylmalate; alpha-Isopropylmalate; Acetylenedicarboxylate; (R)-S-Lactoylglutathione; 2-Hydroxyethylenedicarboxylate; 2-(alpha-Hydroxyethyl)thiamine diphosphate; Acetyl adenylate; 2-Propylmalate; Enzyme N6-(lipoyl)lysine; Enzyme N6-(dihydrolipoyl)lysine; [Dihydrolipoyllysine-residue acetyltransferase] S-acetyldihydrolipoyllysine

## Related pathways
* Glycolysis / Gluconeogenesis; Citrate cycle (TCA cycle); Fatty acid biosynthesis; Alanine, aspartate and glutamate metabolism; Glycine, serine and threonine metabolism; Valine, leucine and isoleucine biosynthesis; Lysine biosynthesis; Glyoxylate and dicarboxylate metabolism; Propanoate metabolism; Butanoate metabolism; Nicotinate and nicotinamide metabolism
